# Naphthalene degradation - Yoonia vestfoldensis
KEGG pathway lvs00626
Organism: Yoonia vestfoldensis (Prokaryotes > Bacteria > Alphaproteobacteria > Yoonia)
Genes are placed on KEGG's reference pathway by orthology. The organism may not use every step.
Class: Metabolism > Xenobiotics biodegradation and metabolism

Reactions:
  1-Hydroxymethylnaphthalene => 1-Naphthaldehyde. 1-Hydroxymethylnaphthalene + NAD+ <=> 1-Naphthaldehyde + NADH + H+ (R06917, EC 1.1.1.1). Catalysed by S-(hydroxymethyl)glutathione dehydrogenase / alcohol dehydrogenase: flhA (LOKVESSMR4R_02887).
  (2-Naphthyl)methanol => 2-Naphthaldehyde. (2-Naphthyl)methanol + NAD+ <=> 2-Naphthaldehyde + NADH + H+ (R06927, EC 1.1.1.1). Catalysed by S-(hydroxymethyl)glutathione dehydrogenase / alcohol dehydrogenase: flhA.
